Glycolysis in Enterococcus cecorum DSM 20682 = ATCC 43198

Class: Carbohydrate degradation. Proteins placed by automatic annotation (unreviewed entries).

Sub-pathway: D-glyceraldehyde 3-phosphate and glycerone phosphate from D-glucose
Step 2 of 4: glucose-6-phosphate isomerase (EC 5.3.1.9). Genes: pgi (OMO_00910, S1R2C4)
  alpha-D-glucose 6-phosphate = beta-D-fructose 6-phosphate [RHEA:11816]
Step 3 of 4: 6-phosphofructokinase (EC 2.7.1.11). Genes: pfkA (OMO_00897, S1RNB4)
  beta-D-fructose 6-phosphate + ATP = beta-D-fructose 1,6-bisphosphate + ADP + H(+) [RHEA:16109]

Sub-pathway: D-glyceraldehyde 3-phosphate from glycerone phosphate
Step 1 of 1: triose-phosphate isomerase (EC 5.3.1.1). Genes: tpiA (OMO_00126, S1RMM3)
  D-glyceraldehyde 3-phosphate = dihydroxyacetone phosphate [RHEA:18585]

Sub-pathway: pyruvate from D-glyceraldehyde 3-phosphate
Step 2 of 5: phosphoglycerate kinase (EC 2.7.2.3). Genes: pgk (OMO_00125, S1QVH3)
  (2R)-3-phosphoglycerate + ATP = (2R)-3-phospho-glyceroyl phosphate + ADP [RHEA:14801]
Step 3 of 5: phosphoglycerate mutase (2,3-diphosphoglycerate-dependent) (EC 5.4.2.11); phosphoglycerate mutase (2,3-diphosphoglycerate-independent) (EC 5.4.2.12). Genes: gpmA (OMO_02031, S1R9I7)
  (2R)-2-phosphoglycerate = (2R)-3-phosphoglycerate [RHEA:15901]
Step 4 of 5: phosphopyruvate hydratase (EC 4.2.1.11). Genes: eno (OMO_00127, S1QXX6)
  (2R)-2-phosphoglycerate = phosphoenolpyruvate + H2O [RHEA:10164]
Step 5 of 5: pyruvate kinase (EC 2.7.1.40). Genes: OMO_00896 (S1R0B9)
  pyruvate + ATP = phosphoenolpyruvate + ADP + H(+) [RHEA:18157]
